Pathway: Polyketide sugar unit biosynthesis - Pseudactinotalea sp. HY158
KEGG pathway psei00523
Organism: Pseudactinotalea sp. HY158 (Prokaryotes > Bacteria > Actinomycetota > Pseudactinotalea)
The steps and any description are KEGG's general ones. This genome's genes are matched to them by orthology.
Class: Metabolism > Metabolism of terpenoids and polyketides

[dTDP-L-Rha biosynthesis, Glc-1P => dTDP-L-Rha (module M00793, complete in this genome)]
(1) D-Glucose 1-phosphate => dTDP-glucose. dTTP + D-Glucose 1-phosphate <=> Diphosphate + dTDP-glucose (R02328, EC 2.7.7.24). Catalysed by glucose-1-phosphate thymidylyltransferase: rfbA (GCE65_02535).
(2) dTDP-glucose => dTDP-4-oxo-6-deoxy-D-glucose. dTDP-glucose <=> dTDP-4-oxo-6-deoxy-D-glucose + H2O (R06513, EC 4.2.1.46). Catalysed by dTDP-glucose 4,6-dehydratase: rfbB (GCE65_02540).
(3) dTDP-4-oxo-6-deoxy-D-glucose <=> dTDP-4-dehydro-beta-L-rhamnose (R06514, EC 5.1.3.13). Catalysed by dTDP-4-dehydrorhamnose 3,5-epimerase/reductase: GCE65_02545.
(4) dTDP-4-dehydro-beta-L-rhamnose => dTDP-L-rhamnose. dTDP-L-rhamnose + NADP+ <=> dTDP-4-dehydro-beta-L-rhamnose + NADPH + H+ (R02777, EC 1.1.1.133). Catalysed by dTDP-4-dehydrorhamnose 3,5-epimerase/reductase: GCE65_02545.

[Compounds on the reference map, across all species]
D-Glucose 1-phosphate; dTDP-4-dehydro-beta-L-rhamnose; dTDP-glucose; dTDP-6-deoxy-beta-L-talose; dTDP-L-rhamnose; dTDP-4-amino-4,6-dideoxy-D-glucose; dTDP-D-glucuronate; dTDP-3,4-dioxo-2,6-dideoxy-D-glucose; dTDP-D-fucose; dTDP-4-dimethylamino-4,6-dideoxy-5-C-methyl-D-allose; dTDP-4-oxo-5-C-methyl-L-rhamnose; dTDP-4-amino-4,6-dideoxy-5-C-methyl-D-allose; dTDP-4-oxo-6-deoxy-D-glucose; dTDP-3-oxo-6-deoxy-D-glucose; dTDP-3-oxo-4,6-dideoxy-D-glucose; dTDP-3-amino-3,4,6-trideoxy-D-glucose; dTDP-D-desosamine; dTDP-6-deoxy-D-allose; dTDP-3-methyl-4-oxo-2,6-dideoxy-L-allose; dTDP-L-mycarose; Maltol; dTDP-L-megosamine; dTDP-L-olivose; dTDP-L-oleandrose; dTDP-4-oxo-2,6-dideoxy-D-glucose; dTDP-3-amino-3,6-dideoxy-D-glucose; dTDP-4-oxo-6-deoxy-D-allose; dTDP-4-oxo-2,6-dideoxy-L-mannose; dTDP-4-oxo-2,6-dideoxy-D-allose; dTDP-D-mycaminose; dTDP-3-amino-2,3,6-trideoxy-4-keto-D-glucose; dTDP-5-dimethyl-L-lyxose; dTDP-3-oxo-2,6-dideoxy-D-glucose; dTDP-2,6-dideoxy-D-kanosamine; dTDP-D-angolosamine; dTDP-4-oxo-2,3,6-trideoxy-D-glucose; dTDP-4-amino-2,3,4,6-tetradeoxy-D-glucose; dTDP-D-forosamine; dTDP-3-methyl-4-oxo-2,6-dideoxy-D-glucose; dTDP-3-amino-3,6-dideoxy-alpha-D-galactopyranose; dTDP-3-dimethylamino-3,6-dideoxy-alpha-D-galactopyranose; dTDP-3-dehydro-6-deoxy-alpha-D-galactopyranose; dTDP-3-acetamido-3,6-dideoxy-alpha-D-galactopyranose; dTDP-alpha-D-fucofuranose; dTDP-3-O-methyl-4-oxo-2,6-dideoxy-L-mannose; dTDP-3-N,N-dimethylamino-2,3,6-trideoxy-4-keto-D-glucose; dTDP-3-N,N-dimethylamino-4-oxo-2,3,6-trideoxy-L-allose; dTDP-4-hydroxyamino-4,6-dideoxy-alpha-D-glucose; dTDP-4-deoxy-4-thio-alpha-D-digitoxose; dTDP-3-O-methyl-beta-L-rhamnose; dTDP-4-oxo-alpha-D-xylose; dTDP-4-oxo-2-deoxy-alpha-D-pentos-2-ene; dTDP-4-oxo-2-deoxy-beta-L-xylose; dTDP-4-amino-2,4-dideoxy-beta-L-xylose; dTDP-4-methylamino-2,4-dideoxy-beta-L-xylose; dTDP-4-ethylamino-3-O-methyl-2,4-dideoxy-L-threo-pentopyranose; dTDP-3-methyl-4-oxo-alpha-D-ribopyranose; dTDP-madurosamine

[Modules complete in this genome]
- dTDP-L-Rha biosynthesis, Glc-1P => dTDP-L-Rha (M00793)

[Related pathways]
- Novobiocin biosynthesis; Amino sugar and nucleotide sugar metabolism; Streptomycin biosynthesis
